Organism: Crocosphaera chwakensis CCY0110. Proteins placed by automatic annotation (unreviewed entries).

Sub-pathway: (S)-tetrahydrodipicolinate from L-aspartate
Step 1 of 4: aspartate kinase (EC 2.7.2.4). Genes: CY0110_03499 (A3IKB3)
  L-aspartate + ATP = 4-phospho-L-aspartate + ADP [RHEA:23776]
Step 2 of 4: aspartate-semialdehyde dehydrogenase (EC 1.2.1.11). Genes: asd (CY0110_04638, A3IT20)
  L-aspartate 4-semialdehyde + phosphate + NADP(+) = 4-phospho-L-aspartate + NADPH + H(+) [RHEA:24284]
Step 3 of 4: 4-hydroxy-tetrahydrodipicolinate synthase (EC 4.3.3.7). Genes: dapA (CY0110_04643, A3IT21)
  L-aspartate 4-semialdehyde + pyruvate = (2S,4S)-4-hydroxy-2,3,4,5-tetrahydrodipicolinate + H2O + H(+) [RHEA:34171]
Step 4 of 4: 4-hydroxy-tetrahydrodipicolinate reductase (EC 1.17.1.8). Genes: dapB (CY0110_07689, A3IP23)
  (S)-2,3,4,5-tetrahydrodipicolinate + NAD(+) + H2O = (2S,4S)-4-hydroxy-2,3,4,5-tetrahydrodipicolinate + NADH + H(+) [RHEA:35323]
  (S)-2,3,4,5-tetrahydrodipicolinate + NADP(+) + H2O = (2S,4S)-4-hydroxy-2,3,4,5-tetrahydrodipicolinate + NADPH + H(+) [RHEA:35331]

Sub-pathway: LL-2,6-diaminopimelate from (S)-tetrahydrodipicolinate (aminotransferase route)
Step 1 of 1: LL-diaminopimelate aminotransferase (EC 2.6.1.83). Genes: dapL (CY0110_29679, A3INN1)
  (2S,6S)-2,6-diaminopimelate + 2-oxoglutarate = (S)-2,3,4,5-tetrahydrodipicolinate + L-glutamate + H2O + H(+) [RHEA:23988]

Sub-pathway: DL-2,6-diaminopimelate from LL-2,6-diaminopimelate
Step 1 of 1: diaminopimelate epimerase (EC 5.1.1.7). Genes: dapF (CY0110_13501, A3IPP9)
  (2S,6S)-2,6-diaminopimelate = meso-2,6-diaminopimelate [RHEA:15393]

Sub-pathway: L-lysine from DL-2,6-diaminopimelate
Step 1 of 1: diaminopimelate decarboxylase (EC 4.1.1.20). Genes: lysA (CY0110_30638, A3ITL5)
  meso-2,6-diaminopimelate + H(+) = L-lysine + CO2 [RHEA:15101]

Pathway: L-lysine biosynthesis via DAP pathway (amino-acid biosynthesis) in Crocosphaera chwakensis CCY0110.
